MapMan bin: Protein modification > acetylation > N-terminal acetylase (NatD)
Species: Marchantia polymorpha
Database: MapMan bin assignment (MapMan store resource 538)
Identifier: 18.2.4
Parent bin: Protein modification > acetylation

Genes assigned to this bin (1):
- mapoly0049s0094
